Coenzyme metabolism > tetrapyrrol biosynthesis > protoporphyrin IX formation > coproporphyrinogen III oxidase activities
Ostreococcus lucimarinus, MapMan bin assignment (Mercator4 X4, Ensembl Plants 39)

Identifier: 7.12.4.2
Parent bin: Coenzyme metabolism > tetrapyrrol biosynthesis > protoporphyrin IX formation
Child terms with annotated genes: Coenzyme metabolism > tetrapyrrol biosynthesis > protoporphyrin IX formation > coproporphyrinogen III oxidase activities > HemF oxygen-dependent coproporphyrinogen III oxidase (2); Coenzyme metabolism > tetrapyrrol biosynthesis > protoporphyrin IX formation > coproporphyrinogen III oxidase activities > HemN oxygen-independent coproporphyrinogen III oxidase (1)

Coenzyme metabolism > tetrapyrrol biosynthesis > protoporphyrin IX formation > coproporphyrinogen III oxidase activities > HemF oxygen-dependent coproporphyrinogen III oxidase (2):
- OSTLU_30642 (predicted protein)
- OSTLU_4238 (predicted protein)

Coenzyme metabolism > tetrapyrrol biosynthesis > protoporphyrin IX formation > coproporphyrinogen III oxidase activities > HemN oxygen-independent coproporphyrinogen III oxidase (1):
- OSTLU_10143 (predicted protein)
